EMBL GEMs Brevibacterium mcbrellneri ATCC 49030: Anaplerotic Reactions
Organism: Brevibacterium mcbrellneri ATCC 49030
5 reactions and 5 genes.
The model file names no subsystems; reactions are grouped by the subsystem or pathway that their identifiers have in BiGG, VMH, KEGG or MetaCyc, so a group may be only a fragment of its pathway.

- Isocitrate => Glyoxylate + Succinate in the cytosol. Isocitrate lyase (EC 4.1.3.1), encoded by WP_005885382.1.
- Acetyl-CoA + Glyoxylate + H2O => CoA + H+ + L-Malate in the cytosol. Malate synthase (EC 2.3.3.9), encoded by WP_005883604.1.
- H2O + Diphosphate => H+ + 2 Phosphate in the cytosol. Inorganic diphosphatase (EC 3.6.1.1), encoded by WP_005883990.1 or WP_005884054.1.
- H2O + Inorganic triphosphate => H+ + Phosphate + Diphosphate in the cytosol. Inorganic triphosphatase (EC 3.6.1.25), encoded by WP_005884054.1.
- ATP + Oxaloacetate => ADP + CO2 + Phosphoenolpyruvate in the cytosol. Phosphoenolpyruvate carboxykinase (EC 4.1.1.49), encoded by WP_040349140.1.

Genes: WP_005885382.1, WP_005883604.1, WP_005883990.1, WP_005884054.1, WP_040349140.1